Protoheme biosynthesis in Alteriqipengyuania lutimaris

Class: Porphyrin-containing compound metabolism. Proteins placed by automatic annotation (unreviewed entries).

Sub-pathway: protoheme from protoporphyrin-IX
Step 1 of 1: protoporphyrin ferrochelatase (EC 4.98.1.1); coproporphyrin ferrochelatase (EC 4.99.1.9). Genes: hemH (DL238_06295, A0A395LKD7)
  heme b + 2 H(+) = protoporphyrin IX + Fe(2+) [RHEA:22584]
  Fe-coproporphyrin III + 2 H(+) = coproporphyrin III + Fe(2+) [RHEA:49572]
